L-lysine biosynthesis V in Paragemmobacter aquarius
Subsystem of Gemmobacter-aquarius (paromita98/RECONSTRUCTION-OF-GENOME-SCALE-METABOLIC-MODEL), a genome-scale metabolic model of Paragemmobacter aquarius. It holds 12 reactions and 1 gene.

1. acetyl-CoA:2-oxoglutarate C-acetyltransferase (thioester-hydrolysing, carboxymethyl forming), EC 2.3.3.14, 4.1.3.21
   H+ + CoA + Homocitrate ⇌ H2O + 2-Oxoglutarate + Acetyl-CoA  (cytosol)

2. L-2-Aminoadipate:2-oxoglutarate aminotransferase, EC 2.6.1.39
   2-Oxoglutarate + L-2-Aminoadipate ⇌ L-Glutamate + 2-Oxoadipate  (cytosol)
   Genes: NZ_CP028918_1_725914_724802

3. Isocitrate:NAD+ oxidoreductase (decarboxylating), EC 1.1.1.87, 1.1.1.286
   NAD + Isocitrate → CO2 + NADH + 2-Oxoglutarate  (cytosol)

4. (1R,2S)-1-hydroxybutane-1,2,4-tricarboxylate:NAD+ oxidoreductase (decarboxylating), EC 1.1.1.87, 1.1.1.286
   NAD + Homoisocitrate → CO2 + NADH + 2-Oxoadipate  (cytosol)

5. 2-Hydroxybutane-1,2,4-tricarboxylate hydro-lyase, EC 4.2.1.114
   Homocitrate ⇌ H2O + cis-Homoaconitate  (cytosol)

6. Homoisocitrate hydro-lyase, EC 4.2.1.36
   Homoisocitrate ⇌ H2O + cis-Homoaconitate  (cytosol)

7. (R)-(homo)2citrate dehydratase, EC 4.2.1.114
   (R)-(homo)2citrate ⇌ H2O + cis-(homo)2aconitate  (cytosol)

8. cis-(homo)2aconitate hydrolase, EC 4.2.1.114
   H2O + cis-(homo)2aconitate ⇌ (-)threo-iso(homo)2citrate  (cytosol)

9. (R)-(homo)3citrate dehydratase, EC 4.2.1.114
   (R)-(homo)3citrate ⇌ H2O + cis-(homo)3aconitate  (cytosol)

10. cis-(homo)3aconitate hydrolase, EC 4.2.1.114
   H2O + cis-(homo)3aconitate ⇌ (-)threo-iso(homo)3citrate  (cytosol)

11. Isocitrate:NAD+ oxidoreductase (decarboxylating), EC 1.1.1.87, 1.1.1.286
   NAD + D-threo-Isocitric acid → CO2 + NADH + 2-Oxoglutarate  (cytosol)

12. Isocitrate:NAD+ oxidoreductase (decarboxylating), EC 1.1.1.87, 1.1.1.286
   NAD + D-erythro-Isocitric acid → CO2 + NADH + 2-Oxoglutarate  (cytosol)